crepenynate biosynthesis

Organism: Helianthus annuus
Source: SunflowerCyc enzyme list, placed on PMN pathways by enzyme name (computationally predicted pathway/genome database)

Reactions in order:
1. linoleate + dioxygen + a reduced two electron carrier => crepenynate + H2O + an oxidized electron carrier (EC 1.14.99.33; 1.14.99.33-RXN)
   enzyme: linoleate 12-acetylenase, encoded by HanXRQChr07g0202911, HanXRQChr04g0127941, HanXRQChr04g0127961, HanXRQChr05g0132911, HanXRQChr12g0363791, HanXRQChr17g0552401, HanXRQChr06g0164661, HanXRQChr06g0176181, HanXRQChr06g0176221, HanXRQChr06g0176191, HanXRQChr06g0176241, HanXRQChr06g0175681, HanXRQChr11g0346881, HanXRQChr08g0222411

Genes (14): HanXRQChr07g0202911, HanXRQChr04g0127941, HanXRQChr04g0127961, HanXRQChr05g0132911, HanXRQChr12g0363791, HanXRQChr17g0552401, HanXRQChr06g0164661, HanXRQChr06g0176181, HanXRQChr06g0176221, HanXRQChr06g0176191, HanXRQChr06g0176241, HanXRQChr06g0175681, HanXRQChr11g0346881, HanXRQChr08g0222411

Identifier: PWY-6013
Synonyms: crepenynic acid biosynthesis
Pathway class: Fatty Acid Containing acetylenic bond Biosynthesis; Polyunsaturated Fatty Acid Biosynthesis
Expected taxonomic range: Fungi; Viridiplantae
Expected taxonomic range: Viridiplantae
References: PMID 9572738

Summary (from the reference record of this pathway):
Crepenynic acid is an unusual fatty acid containing a triple bond, acetylenic bond. It was found in high concentration (70%) in Crepis alpina seed oil. Crepenynic acid can be converted by alkali isomerization to 8,10,12-octadecatrienoic acid and C18 cyclohexadiene monocarboxylic acid, which are valuable in high quality coatings lubricants production.
